Pathway: Riboflavin metabolism - Pluralibacter gergoviae
KEGG pathway pge00740
Organism: Pluralibacter gergoviae (Prokaryotes > Bacteria > Enterobacteria > Pluralibacter)
Genes are placed on KEGG's reference pathway by orthology. The organism may not use every step.
Class: Metabolism > Metabolism of cofactors and vitamins

## Riboflavin biosynthesis, plants and bacteria, GTP => riboflavin/FMN/FAD (module M00125, complete in this genome)
1) GTP => 2,5-Diamino-6-(5-phospho-D-ribosylamino)pyrimidin-4(3H)-one. GTP + 4 H2O <=> Formate + 2,5-Diamino-6-(5-phospho-D-ribosylamino)pyrimidin-4(3H)-one + 2 Orthophosphate (R00425, EC 3.5.4.25). Catalysed by GTP cyclohydrolase II: ribA (LG71_18215).
2) 2,5-Diamino-6-(5-phospho-D-ribosylamino)pyrimidin-4(3H)-one => 5-Amino-6-(5'-phosphoribosylamino)uracil. 2,5-Diamino-6-(5-phospho-D-ribosylamino)pyrimidin-4(3H)-one + H2O <=> 5-Amino-6-(5'-phosphoribosylamino)uracil + Ammonia (R03459, EC 3.5.4.26). Catalysed by diaminohydroxyphosphoribosylaminopyrimidine deaminase / 5-amino-6-(5-phosphoribosylamino)uracil reductase: ribD (LG71_23265).
3) 5-Amino-6-(5'-phosphoribosylamino)uracil => 5-Amino-6-(5'-phospho-D-ribitylamino)uracil. 5-Amino-6-(5'-phospho-D-ribitylamino)uracil + NADP+ <=> 5-Amino-6-(5'-phosphoribosylamino)uracil + NADPH + H+ (R03458, EC 1.1.1.193). Catalysed by diaminohydroxyphosphoribosylaminopyrimidine deaminase / 5-amino-6-(5-phosphoribosylamino)uracil reductase: ribD.
4) 5-Amino-6-(5'-phospho-D-ribitylamino)uracil => 5-Amino-6-(1-D-ribitylamino)uracil. 5-Amino-6-(5'-phospho-D-ribitylamino)uracil + H2O <=> 5-Amino-6-(1-D-ribitylamino)uracil + Orthophosphate (R07280, EC 3.1.3.104). Catalysed by FMN hydrolase / 5-amino-6-(5-phospho-D-ribitylamino)uracil phosphatase: LG71_20360; FMN hydrolase / 5-amino-6-(5-phospho-D-ribitylamino)uracil phosphatase: LG71_05040.
5) New starting compound: D-Ribulose 5-phosphate => L-3,4-Dihydroxybutan-2-one 4-phosphate. D-Ribulose 5-phosphate <=> L-3,4-Dihydroxybutan-2-one 4-phosphate + Formate (R07281, EC 4.1.99.12). Catalysed by 3,4-dihydroxy 2-butanone 4-phosphate synthase: ribB (LG71_07575).
6) 5-Amino-6-(1-D-ribitylamino)uracil + L-3,4-Dihydroxybutan-2-one 4-phosphate => 6,7-Dimethyl-8-(D-ribityl)lumazine. 5-Amino-6-(1-D-ribitylamino)uracil + L-3,4-Dihydroxybutan-2-one 4-phosphate <=> 6,7-Dimethyl-8-(D-ribityl)lumazine + 2 H2O + Orthophosphate (R04457, EC 2.5.1.78). Catalysed by 6,7-dimethyl-8-ribityllumazine synthase: ribH (LG71_23260).
7) 6,7-Dimethyl-8-(D-ribityl)lumazine => Riboflavin. 2 6,7-Dimethyl-8-(D-ribityl)lumazine <=> Riboflavin + 5-Amino-6-(1-D-ribitylamino)uracil (R00066, EC 2.5.1.9). Catalysed by riboflavin synthase: LG71_15580.
8) Riboflavin => FMN. ATP + Riboflavin <=> ADP + FMN (R00549, EC 2.7.1.26). Catalysed by riboflavin kinase / FMN adenylyltransferase: LG71_24895.
9) FMN => FAD. ATP + FMN <=> Diphosphate + FAD (R00161, EC 2.7.7.2). Catalysed by riboflavin kinase / FMN adenylyltransferase: LG71_24895.

## Further reactions
FMN => Riboflavin. FMN + H2O <=> Riboflavin + Orthophosphate (R00548, EC 3.1.3.102, 3.1.3.2). Catalysed by acid phosphatase (class B): aphA (LG71_05600); acid phosphatase (class A): LG71_18525; FMN hydrolase / 5-amino-6-(5-phospho-D-ribitylamino)uracil phosphatase: LG71_20360; FMN hydrolase / 5-amino-6-(5-phospho-D-ribitylamino)uracil phosphatase: LG71_05040.
Riboflavin => Reduced riboflavin. Reduced riboflavin + NADP+ <=> Riboflavin + NADPH + H+ (R05707, EC 1.5.1.41). Catalysed by NAD(P)H-flavin reductase: fre (LG71_05190).
FMN => Reduced FMN. Reduced FMN + NAD+ <=> FMN + NADH + H+ (R05705, EC 1.5.1.36, 1.5.1.41). Catalysed by flavin reductase (NADH): hpaC (LG71_25565); NAD(P)H-flavin reductase: fre.
Dimethylallyl phosphate + Reduced FMN => Prenylated FMNH2. Dimethylallyl phosphate + Reduced FMN <=> Prenylated FMNH2 + Orthophosphate (R11225, EC 2.5.1.129). Catalysed by flavin prenyltransferase: LG71_08945, LG71_11695, LG71_09550.
FMN => Reduced FMN. Reduced FMN + NADP+ <=> FMN + NADPH + H+ (R05706, EC 1.5.1.38). Catalysed by FMN reductase: LG71_16540, LG71_19845.
Riboflavin => Reduced riboflavin. Reduced riboflavin + NAD+ <=> Riboflavin + NADH + H+ (R09750, EC 1.5.1.36, 1.5.1.41). Catalysed by flavin reductase (NADH): hpaC; NAD(P)H-flavin reductase: fre.
FAD => FADH2. FADH2 + NAD+ <=> FAD + NADH + H+ (R09748, EC 1.5.1.36). Catalysed by flavin reductase (NADH): hpaC.
Dimethylallyl diphosphate => Dimethylallyl phosphate. Dimethylallyl diphosphate + H2O <=> Dimethylallyl phosphate + Orthophosphate (R12896, EC 3.6.1.-). Catalysed by ADP-ribose diphosphatase: nudF (LG71_07605); phosphatase NudJ: LG71_18710.
Prenol => Dimethylallyl phosphate. Prenol + ATP <=> Dimethylallyl phosphate + ADP (R12897, EC 2.7.1.-). Catalysed by hydroxyethylthiazole kinase: LG71_12820.

## Modules complete in this genome
Riboflavin biosynthesis, plants and bacteria, GTP => riboflavin/FMN/FAD (M00125)
